Pathway: Other glycan degradation - Allobaculum sp. Allo2
KEGG pathway allo00511
Organism: Allobaculum sp. Allo2 (Prokaryotes > Bacteria > other Bacillota > Allobaculum)
The steps and any description are KEGG's general ones. This genome's genes are matched to them by orthology.
Only part of this genome's gene assignments is listed here.
Class: Metabolism > Glycan biosynthesis and metabolism

Genes:
  KWG61_01120: discoidin domain-containing protein [K01186; EC 3.2.1.18]
  KWG61_00085: hypothetical protein [K01190; EC 3.2.1.23]
  KWG61_05695: DUF4981 domain-containing protein [K01190; EC 3.2.1.23]
  KWG61_08040: DUF4981 domain-containing protein [K01190; EC 3.2.1.23]
  KWG61_05990: family 20 glycosylhydrolase [K12373; EC 3.2.1.52]
  KWG61_07715: discoidin domain-containing protein [K12373; EC 3.2.1.52]
